Fatty acids biosynthesis in Piscirickettsia salmonis LF-89 ATCC VR-1361

Genome GCF_000300295.4 (Gammaproteobacteria); 15 of 15 orthologous groups present.

- AccA, Acetyl-CoA carboxylase alpha subunit (COG0825; EC 6.4.1.2): PSLF89_RS21520 (WP_027242908.1, 319 aa)
- AccB, Biotin carboxyl carrier protein (COG0511): PSLF89_RS15720 (WP_017377615.1, 154 aa)
- AccC, Biotin carboxylase (COG0439; EC 6.3.4.14): PSLF89_RS15735 (WP_027242691.1, 448 aa), PSLF89_RS22415 (WP_257721306.1, 253 aa)
- AccD, Acetyl-CoA carboxylase beta subunit (COG0777; EC 6.4.1.2): PSLF89_RS24595 (WP_017376447.1, 290 aa)
- FabD, Malonyl CoA-acyl carrier protein transacylase (COG0331; EC 2.3.1.39): PSLF89_RS29860 (WP_017376385.1, 314 aa)
- FabH, 3-oxoacyl-[acyl-carrier-protein] synthase III (COG0332; EC 2.3.1.41;EC 2.3.1.180): PSLF89_RS29865 (WP_017376384.1, 316 aa)
- FabG, 3-oxoacyl-[acyl-carrier-protein] reductase (COG1028; EC 1.1.1.100): PSLF89_RS19315 (WP_017376547.1, 263 aa), PSLF89_RS21950 (WP_036771766.1, 243 aa), PSLF89_RS26245 (WP_017377202.1, 200 aa), PSLF89_RS29855 (WP_201778976.1, 247 aa), PSLF89_RS31510 (WP_017377338.1, 122 aa), PSLF89_RS31515 (WP_017377337.1, 122 aa), PSLF89_RS32365 (WP_027242676.1, 253 aa), PSLF89_RS32380 (WP_017378089.1, 238 aa), PSLF89_RS32425 (WP_196426516.1, 251 aa)
- FabA, 3-hydroxymyristoyl/3-hydroxydecanoyl-[acyl carrier protein] dehydratase (COG0764; EC 4.2.1.59): PSLF89_RS21495 (WP_075275393.1, 148 aa)
- FabI, Enoyl-[acyl-carrier-protein] reductase (COG0623; EC 1.3.1.9): PSLF89_RS33605 (WP_017378439.1, 251 aa)
- FabB, 3-oxoacyl-[acyl-carrier-protein] synthase (COG0304; EC 2.3.1.41): PSLF89_RS29845 (WP_016210403.1, 407 aa)
- PaaJ, Acetyl-CoA acetyltransferase (COG0183; EC 2.3.1.9): PSLF89_RS23350 (WP_017377768.1, 441 aa), PSLF89_RS26980 (WP_017377953.1, 398 aa), PSLF89_RS32420 (WP_017378097.1, 392 aa)
- FadB, 3-hydroxyacyl-CoA dehydrogenase (COG1250; EC 1.1.1.35): PSLF89_RS23355 (WP_047927230.1, 685 aa), PSLF89_RS26985 (WP_017377952.1, 788 aa)
- CaiD, Enoyl-CoA hydratase/carnithine racemase (COG1024; EC 4.2.1.17;EC 4.2.1.149): PSLF89_RS23355 (WP_047927230.1, 685 aa), PSLF89_RS26950 (WP_230387438.1, 266 aa), PSLF89_RS26985 (WP_017377952.1, 788 aa)
- CaiA, Acyl-CoA dehydrogenase (COG1960; EC 1.3.99.-): PSLF89_RS26975 (WP_027242965.1, 810 aa)
- AcpP, Acyl carrier protein (COG0236): PSLF89_RS29850 (WP_016210413.1, 80 aa)
